Expression and Processing of Neurotrophins

Organism: Bos taurus
Source: Reactome R-BTA-9036866

Inferred computationally, by protein orthology, from the curated human pathway; names of forms and residue numbers follow that pathway's proteins.

Parent pathway: Signaling by NTRKs
Sub-pathways:
- NGF processing

Evidence (PubMed): 16062169, 8603699, 10818141, 12970359, 11253356, 12787574, 23254191, 25491371, 12671646, 22367796

Genes (sub-pathways included) (4): FURIN, NGF, PCSK5, PCSK6